Organism: Marchantia polymorpha
Source: MapMan bin assignment (MapMan store resource 538)

Genes assigned to this bin (1):
- mapoly0128s0010

MapMan bin: DNA damage response > nucleotide excision repair (NER) > XPF-ERCC1 DNA repair endonuclease complex > scaffolding component ERCC1
Identifier: 14.6.4.2
Parent bin: DNA damage response > nucleotide excision repair (NER) > XPF-ERCC1 DNA repair endonuclease complex
